One subsystem of Gut microbiome atlas model msp_1835, a genome-scale metabolic model of unclassified Candidatus Gastranaerophilales (metagenomic species pangenome msp_1835): 5 reactions.
The model file names no subsystems; reactions are grouped by the subsystem or pathway that their identifiers have in BiGG, VMH, KEGG or MetaCyc, so a group may be only a fragment of its pathway.

reaction | equation | compartment | EC | gene rule | PMID
O-Phospho-4-hydroxy-L-threonine phospho-lyase (adding water) | H2O + 4-(Phosphonooxy)-threonine => Phosphate + H+ + 4-Hydroxy-L-threonine | cytosol | 4.2.3.1 | - | -
NAD-dependent threonine 4-phosphate dehydrogenase | NAD + 4-(Phosphonooxy)-threonine <=> NADH + H+ + 2-Amino-3-oxo-4-phosphonooxybutyrate | cytosol | 1.1.1.262 | - | -
rxn05116 | H+ + 2-Amino-3-oxo-4-phosphonooxybutyrate => CO2 + 3-Amino-2-oxopropyl phosphate | cytosol | - | - | -
pyridoxine 5'-phosphate synthase | 1-deoxy-D-xylulose5-phosphate + 3-Amino-2-oxopropyl phosphate => 2 H2O + Phosphate + 2 H+ + Pyridoxine phosphate | cytosol | 2.6.99.2 | - | -
rxn05144 | L-Glutamine + Glyceraldehyde3-phosphate + D-Ribulose5-phosphate => 3 H2O + Phosphate + Pyridoxal phosphate + L-Glutamate + 2 H+ | cytosol | - | - | -

Subsystem: Vitamin B6 metabolism